Ubiquinone biosynthesis in Umbelopsis isabellina

Class: Cofactor biosynthesis. Proteins placed by automatic annotation (unreviewed entries).

Member: 2-methoxy-6-polyprenyl-1,4-benzoquinol methylase (EC 2.1.1.201). Genes: COQ5 (INT43_005785, A0A8H7UAT6)
  a 2-methoxy-6-(all-trans-polyprenyl)benzene-1,4-diol + S-adenosyl-L-methionine = a 5-methoxy-2-methyl-3-(all-trans-polyprenyl)benzene-1,4-diol + S-adenosyl-L-homocysteine + H(+) [RHEA:28286]
Member: 3-demethylubiquinol 3-O-methyltransferase (EC 2.1.1.64); polyprenyldihydroxybenzoate methyltransferase (EC 2.1.1.114). Genes: COQ3 (INT43_002263, A0A8H7UHC0)
  a 3-demethylubiquinol + S-adenosyl-L-methionine = a ubiquinol + S-adenosyl-L-homocysteine + H(+) [RHEA:44380]
  a 3-demethylubiquinone + S-adenosyl-L-methionine = a ubiquinone + S-adenosyl-L-homocysteine [RHEA:81215]
  a 3,4-dihydroxy-5-(all-trans-polyprenyl)benzoate + S-adenosyl-L-methionine = a 4-hydroxy-3-methoxy-5-(all-trans-polyprenyl)benzoate + S-adenosyl-L-homocysteine + H(+) [RHEA:44452]
Member: 3-demethoxyubiquinol 3-hydroxylase (EC 1.14.99.60). Genes: COQ7 (INT43_000387, A0A8H7ULT3)
  a 5-methoxy-2-methyl-3-(all-trans-polyprenyl)benzene-1,4-diol + AH2 + O2 = a 3-demethylubiquinol + A + H2O [RHEA:50908]
Member: 4-hydroxy-3-methoxy-5-polyprenylbenzoate decarboxylase (EC 4.1.1.130). Genes: COQ4 (INT43_006769, A0A8H7UL36)
  a 4-hydroxy-3-methoxy-5-(all-trans-polyprenyl)benzoate + H(+) = a 2-methoxy-6-(all-trans-polyprenyl)phenol + CO2 [RHEA:81179]
Member: 2-methoxy-6-polyprenylphenol 4-hydroxylase (EC 1.14.15.46); 4-hydroxy-3-polyprenylbenzoate 5-hydroxylase (EC 1.14.15.45). Genes: COQ6 (INT43_007346, A0A8H7Q0D6)
  a 2-methoxy-6-(all-trans-polyprenyl)phenol + 2 reduced [2Fe-2S]-[ferredoxin] + O2 + 2 H(+) = a 2-methoxy-6-(all-trans-polyprenyl)benzene-1,4-diol + 2 oxidized [2Fe-2S]-[ferredoxin] + H2O [RHEA:81183]
  a 4-hydroxy-3-(all-trans-polyprenyl)benzoate + 2 reduced [2Fe-2S]-[ferredoxin] + O2 + 2 H(+) = a 3,4-dihydroxy-5-(all-trans-polyprenyl)benzoate + 2 oxidized [2Fe-2S]-[ferredoxin] + H2O [RHEA:81195]
Other members. Genes: INT43_001061 (A0A8H7PL16), INT43_001963 (A0A8H7PSK5)
